Organism: Listeria kieliensis. Proteins placed by automatic annotation (unreviewed entries).

Member: ribonucleoside-diphosphate reductase (EC 1.17.4.1). Genes: UR08_01870 (A0A3D8TTT6), UR08_01865 (A0A3D8TV93)
  a 2'-deoxyribonucleoside 5'-diphosphate + [thioredoxin]-disulfide + H2O = a ribonucleoside 5'-diphosphate + [thioredoxin]-dithiol [RHEA:23252]

Pathway: DNA replication (genetic information processing) in Listeria kieliensis.
